Polyketide sugar unit biosynthesis - Fusobacterium gonidiaformans
KEGG pathway fgo00523
Organism: Fusobacterium gonidiaformans (Prokaryotes > Bacteria > Fusobacteriota > Fusobacterium)
Genes are placed on KEGG's reference pathway by orthology. The organism may not use every step.
Class: Metabolism > Metabolism of terpenoids and polyketides

[dTDP-L-Rha biosynthesis, Glc-1P => dTDP-L-Rha (module M00793, complete in this genome)]
(1) D-Glucose 1-phosphate => dTDP-glucose. dTTP + D-Glucose 1-phosphate <=> Diphosphate + dTDP-glucose (R02328, EC 2.7.7.24). Catalysed by glucose-1-phosphate thymidylyltransferase: rfbA (C4N16_07635).
(2) dTDP-glucose => dTDP-4-oxo-6-deoxy-D-glucose. dTDP-glucose <=> dTDP-4-oxo-6-deoxy-D-glucose + H2O (R06513, EC 4.2.1.46). Catalysed by dTDP-glucose 4,6-dehydratase: C4N16_07625.
(3) dTDP-4-oxo-6-deoxy-D-glucose <=> dTDP-4-dehydro-beta-L-rhamnose (R06514, EC 5.1.3.13). Catalysed by dTDP-4-dehydrorhamnose 3,5-epimerase/reductase: C4N16_07630.
(4) dTDP-4-dehydro-beta-L-rhamnose => dTDP-L-rhamnose. dTDP-L-rhamnose + NADP+ <=> dTDP-4-dehydro-beta-L-rhamnose + NADPH + H+ (R02777, EC 1.1.1.133). Catalysed by dTDP-4-dehydrorhamnose 3,5-epimerase/reductase: C4N16_07630.

[Compounds on the reference map, across all species]
D-Glucose 1-phosphate; dTDP-4-dehydro-beta-L-rhamnose; dTDP-glucose; dTDP-6-deoxy-beta-L-talose; dTDP-L-rhamnose; dTDP-4-amino-4,6-dideoxy-D-glucose; dTDP-D-glucuronate; dTDP-3,4-dioxo-2,6-dideoxy-D-glucose; dTDP-D-fucose; dTDP-4-dimethylamino-4,6-dideoxy-5-C-methyl-D-allose; dTDP-4-oxo-5-C-methyl-L-rhamnose; dTDP-4-amino-4,6-dideoxy-5-C-methyl-D-allose; dTDP-4-oxo-6-deoxy-D-glucose; dTDP-3-oxo-6-deoxy-D-glucose; dTDP-3-oxo-4,6-dideoxy-D-glucose; dTDP-3-amino-3,4,6-trideoxy-D-glucose; dTDP-D-desosamine; dTDP-6-deoxy-D-allose; dTDP-3-methyl-4-oxo-2,6-dideoxy-L-allose; dTDP-L-mycarose; Maltol; dTDP-L-megosamine; dTDP-L-olivose; dTDP-L-oleandrose; dTDP-4-oxo-2,6-dideoxy-D-glucose; dTDP-3-amino-3,6-dideoxy-D-glucose; dTDP-4-oxo-6-deoxy-D-allose; dTDP-4-oxo-2,6-dideoxy-L-mannose; dTDP-4-oxo-2,6-dideoxy-D-allose; dTDP-D-mycaminose; dTDP-3-amino-2,3,6-trideoxy-4-keto-D-glucose; dTDP-5-dimethyl-L-lyxose; dTDP-3-oxo-2,6-dideoxy-D-glucose; dTDP-2,6-dideoxy-D-kanosamine; dTDP-D-angolosamine; dTDP-4-oxo-2,3,6-trideoxy-D-glucose; dTDP-4-amino-2,3,4,6-tetradeoxy-D-glucose; dTDP-D-forosamine; dTDP-3-methyl-4-oxo-2,6-dideoxy-D-glucose; dTDP-3-amino-3,6-dideoxy-alpha-D-galactopyranose; dTDP-3-dimethylamino-3,6-dideoxy-alpha-D-galactopyranose; dTDP-3-dehydro-6-deoxy-alpha-D-galactopyranose; dTDP-3-acetamido-3,6-dideoxy-alpha-D-galactopyranose; dTDP-alpha-D-fucofuranose; dTDP-3-O-methyl-4-oxo-2,6-dideoxy-L-mannose; dTDP-3-N,N-dimethylamino-2,3,6-trideoxy-4-keto-D-glucose; dTDP-3-N,N-dimethylamino-4-oxo-2,3,6-trideoxy-L-allose; dTDP-4-hydroxyamino-4,6-dideoxy-alpha-D-glucose; dTDP-4-deoxy-4-thio-alpha-D-digitoxose; dTDP-3-O-methyl-beta-L-rhamnose; dTDP-4-oxo-alpha-D-xylose; dTDP-4-oxo-2-deoxy-alpha-D-pentos-2-ene; dTDP-4-oxo-2-deoxy-beta-L-xylose; dTDP-4-amino-2,4-dideoxy-beta-L-xylose; dTDP-4-methylamino-2,4-dideoxy-beta-L-xylose; dTDP-4-ethylamino-3-O-methyl-2,4-dideoxy-L-threo-pentopyranose; dTDP-3-methyl-4-oxo-alpha-D-ribopyranose; dTDP-madurosamine

[Modules complete in this genome]
- dTDP-L-Rha biosynthesis, Glc-1P => dTDP-L-Rha (M00793)

[Related pathways]
- Novobiocin biosynthesis; Amino sugar and nucleotide sugar metabolism; Streptomycin biosynthesis
